Pathway: Glycolysis / Gluconeogenesis - Nonlabens tegetincola
KEGG pathway nsd00010
Organism: Nonlabens tegetincola (Prokaryotes > Bacteria > Bacteroidota > Nonlabens)
Projected from a reference pathway through KEGG orthologs, so not all of it need apply to this organism.
Only part of this genome's gene assignments is listed here.
Class: Metabolism > Carbohydrate metabolism

Reactions
  alpha-D-Glucose 6-phosphate <=> D-Fructose 6-phosphate (R13199, EC 5.3.1.9). Catalysed by glucose-6-phosphate isomerase: BST91_12835.
  Glycerone phosphate <=> D-Glyceraldehyde 3-phosphate. D-Glyceraldehyde 3-phosphate <=> Glycerone phosphate (R01015, EC 5.3.1.1). Catalysed by triosephosphate isomerase (TIM): BST91_01985.
  D-Glyceraldehyde 3-phosphate <=> 3-Phospho-D-glyceroyl phosphate. D-Glyceraldehyde 3-phosphate + Orthophosphate + NAD+ <=> 3-Phospho-D-glyceroyl phosphate + NADH + H+ (R01061, EC 1.2.1.12). Catalysed by glyceraldehyde 3-phosphate dehydrogenase (phosphorylating): BST91_03145.
  3-Phospho-D-glycerate <=> 2-Phospho-D-glycerate. 2-Phospho-D-glycerate <=> 3-Phospho-D-glycerate (R01518, EC 5.4.2.11). Catalysed by 2,3-bisphosphoglycerate-dependent phosphoglycerate mutase: BST91_04715.
  Pyruvate + Thiamin diphosphate => 2-(alpha-Hydroxyethyl)thiamine diphosphate. Pyruvate + Thiamin diphosphate <=> 2-(alpha-Hydroxyethyl)thiamine diphosphate + CO2 (R00014, EC 1.2.4.1). Catalysed by pyruvate dehydrogenase E1 component subunit beta: BST91_00455.
  2-(alpha-Hydroxyethyl)thiamine diphosphate + Enzyme N6-(lipoyl)lysine <=> [Dihydrolipoyllysine-residue acetyltransferase] S-acetyldihydrolipoyllysine + Thiamin diphosphate (R03270, EC 1.2.4.1). Catalysed by pyruvate dehydrogenase E1 component subunit beta: BST91_00455.
  Enzyme N6-(dihydrolipoyl)lysine <=> Enzyme N6-(lipoyl)lysine. Enzyme N6-(dihydrolipoyl)lysine + NAD+ <=> Enzyme N6-(lipoyl)lysine + NADH + H+ (R07618, EC 1.8.1.4). Catalysed by dihydrolipoyl dehydrogenase: BST91_03895, BST91_08500.
  alpha-D-Glucose 6-phosphate <=> beta-D-Glucose 6-phosphate (R02739, EC 5.3.1.9). Catalysed by glucose-6-phosphate isomerase: BST91_12835.
  alpha-D-Glucose 6-phosphate <=> beta-D-Fructose 6-phosphate (R02740, EC 5.3.1.9). Catalysed by glucose-6-phosphate isomerase: BST91_12835.
  Acetaldehyde <=> Acetate. Acetaldehyde + NAD+ + H2O <=> Acetate + NADH + H+ (R00710, EC 1.2.1.3). Catalysed by aldehyde dehydrogenase (NAD+): BST91_01100, BST91_05415.
  Acetaldehyde <=> Acetate. Acetaldehyde + NADP+ + H2O <=> Acetate + NADPH + H+ (R00711, EC 1.2.1.-). Catalysed by aldehyde dehydrogenase: BST91_03630.
  Ethanol <=> Acetaldehyde. Ethanol + NADP+ <=> Acetaldehyde + NADPH + H+ (R00746, EC 1.1.1.2). Catalysed by alcohol dehydrogenase (NADP+): BST91_08540; alcohol dehydrogenase (NADP+): BST91_05165.
  D-Glucose 1-phosphate <=> alpha-D-Glucose 6-phosphate (R00959, EC 5.4.2.2). Catalysed by phosphoglucomutase: BST91_02965.

Modules complete in this genome
  Glycolysis, core module involving three-carbon compounds (M00002)
  Gluconeogenesis, oxaloacetate => fructose-6P (M00003)
